Reactions with no subsystem in Lyngbya aestuarii BL J
Subsystem of EMBL GEMs Lyngbya aestuarii BL J, a genome-scale metabolic model of Lyngbya aestuarii BL J. It holds 12 reactions and 10 genes.

1. L-alanine dehydrogenase, EC 1.4.1.1
   H+ + NADH + Ammonium + Pyruvate => L-Alanine + H2O + NAD+  (cytosol)
   Genes: WP_023068598.1

2. Biomass reaction
   0.000215957 10-Formyltetrahydrofolate + 0.497466 L-Alanine + 0.000215957 S-Adenosyl-L-methionine + 0.286451 L-Arginine + 0.233442 L-Asparagine + 0.233442 L-Aspartate + 52.4155 ATP + 0.00504062 Calcium + 0.00504062 Chloride + 0.000557809 CoA + 9.68419e-05 Co2+ + 0.129292 CTP + 0.000686609 Cu2+ + 0.0886878 L-Cysteine + 0.0253397 DATP + 0.0261638 DCTP + 0.0261638 DGTP + 0.0253397 DTTP + 0.000215957 FAD + 0.00650293 Fe2+ + 0.00756142 Fe3+ + 0.254849 L-Glutamine + 0.254849 L-Glutamate + 0.59329 Glycine + 0.208303 GTP + 47.0666 H2O + 0.0917461 L-Histidine + 0.281354 L-Isoleucine + 0.189029 Potassium + 0.436303 L-Leucine + 0.332324 L-Lysine + 0.148832 L-Methionine + 0.00840103 Magnesium + 0.000215957 5,10-Methylenetetrahydrofolate + 0.000669178 Mn2+ + 9.68419e-05 Menaquinol 8 + 0.00177318 NAD+ + 0.000432883 NADP+ + 0.179414 L-Phenylalanine + 0.214074 L-Proline + 0.000215957 Pyridoxal 5'-phosphate + 0.000215957 Riboflavin + 0.208977 L-Serine + 0.004201 Sulfate + 0.000215957 5,6,7,8-Tetrahydrofolate + 0.000215957 Thiamine diphosphate + 0.245675 L-Threonine + 0.0550478 L-Tryptophan + 0.133541 L-Tyrosine + 0.0968419 Undecaprenyl-diphospho-N-acetylmuramoyl-(N-acetylglucosamine)-L-ala-D-glu-meso-2,6-diaminopimeloyl-D-ala-D-ala + 0.139553 UTP + 0.409798 L-Valine + 0.000330231 Zinc => 52.2462 ADP + 52.2462 H+ + 52.242 Phosphate + 0.749462 Diphosphate  (cytosol)

3. Oxygen Independent coproporphyrinogen-III oxidase
   2 S-Adenosyl-L-methionine + Coproporphyrinogen III + 2 NADPH + 2 Ferredoxin (oxidized form 4:2) => 2 CO2 + 2 5'-Deoxyadenosine + 2 H+ + 2 L-Methionine + 2 NADP+ + Protoporphyrinogen IX + 2 Ferredoxin (reduced form 4:2)  (cytosol)
   Genes: WP_023064345.1

4. Cysteine transaminase irreversible, EC 2.6.1.3
   L-Glutamate + Mercaptopyruvate => 2-Oxoglutarate + L-Cysteine  (cytosol)

5. Cysteine lyase (nadph)
   L-Cysteine + H+ + NADPH => L-Alanine + Hydrogen sulfide + NADP+  (cytosol)
   Genes: WP_023064288.1

6. NAD(P)H-flavin oxidoreductase, EC 1.5.1.39
   Reduced FMN + NADP+ => FMN + H+ + NADPH  (cytosol)
   Genes: WP_023068492.1

7. Ferredoxin thioredoxin reductase, EC 1.8.7.2
   2 H+ + Oxidized thioredoxin + 2 Reduced ferredoxin => Reduced thioredoxin + 2 Oxidized ferredoxin  (cytosol)
   Genes: WP_023067235.1

8. Glutaredoxin reductase, EC 1.8.4.2
   Glutaredoxin (oxidized) + 2 Reduced glutathione => Glutaredoxin (reduced) + Oxidized glutathione  (cytosol)
   Genes: WP_023065887.1 or WP_023067181.1

9. Acetohydroxy acid isomeroreductase, EC 1.1.1.86
   (S)-2-Acetolactate + H+ + NADPH => (R)-2,3-Dihydroxy-3-methylbutanoate + NADP+  (cytosol)
   Genes: WP_023068199.1

10. Nicotinate phosphoribosyltransferase
   Nicotinate D-ribonucleotide + Diphosphate <=> H+ + Nicotinate + 5-Phospho-alpha-D-ribose 1-diphosphate  (cytosol)
   Genes: WP_040484448.1

11. PPGKr, EC 3.1.3.9
   D-Glucose 6-phosphate + H2O => D-Glucose + Phosphate  (cytosol)
   Genes: WP_023065488.1

12. Succinyldiaminopimelate transaminase, EC 2.6.1.17
   L-Glutamate + N-Succinyl-2-L-amino-6-oxoheptanedioate => 2-Oxoglutarate + N-Succinyl-LL-2,6-diaminoheptanedioate  (cytosol)

Genes: WP_023068598.1, WP_023064345.1, WP_023064288.1, WP_023068492.1, WP_023067235.1, WP_023065887.1, WP_023067181.1, WP_023068199.1, WP_040484448.1, WP_023065488.1